Bile acid biosynthesis in Capra hircus (part 1 of 2)
Subsystem of 9925 (GEMsforTrophicLevels), a genome-scale metabolic model of Capra hircus. It holds 237 reactions and 87 genes.

1. HMR_1581, EC 1.14.13.17
   cholesterol + H+ + NADPH + O2 → 7alpha-hydroxycholesterol + H2O + NADP+  (endoplasmic reticulum)
   Genes: CYP7A1
   Evidence: PMID 1591235, 2106520, 7288293

2. HMR_1584, EC 1.1.1.181
   7alpha-hydroxycholesterol + NAD+ → 7alpha-hydroxycholest-4-en-3-one + H+ + NADH  (endoplasmic reticulum)
   Genes: HSD3B7

3. HMR_1589, EC 1.14.13.95
   7alpha-hydroxycholest-4-en-3-one + H+ + NADPH + O2 → 7alpha,12alpha-dihydroxycholest-4-en-3-one + H2O + NADP+  (endoplasmic reticulum)
   Genes: ENSCHIG00000025124
   Evidence: PMID 1591235, 6806291

4. HMR_1590, EC 1.14.13.95
   7alpha-hydroxycholest-4-en-3-one + H+ + NADH + O2 → 7alpha,12alpha-dihydroxycholest-4-en-3-one + H2O + NAD+  (endoplasmic reticulum)
   Genes: ENSCHIG00000025124

5. Cholest-5-Ene-3Beta, 7Alpha-Diol:NAD+ 3-Oxidoreductase Bile Acid Biosynthesis (r0672), EC 1.1.1.181
   25-hydroxycholesterol + NADP+ ⇌ 7alpha-hydroxycholest-4-en-3-one + H+ + NADPH  (endoplasmic reticulum)
   Genes: HSD3B7
   Evidence: PMID 12679481

6. HMR_1585, EC 1.1.1.181
   7alpha-hydroxycholesterol + NADP+ → 7alpha-hydroxycholest-4-en-3-one + H+ + NADPH  (endoplasmic reticulum)
   Genes: HSD3B7
   Evidence: PMID 12679481

7. HMR_1595, EC 1.3.1.3, 1.3.99.6
   7alpha,12alpha-dihydroxycholest-4-en-3-one + H+ + NADPH → 7alpha,12alpha-dihydroxy-5beta-cholestan-3-one + NADP+  (cytosol)
   Genes: AKR1D1
   Evidence: PMID 7508385

8. HMR_1604, EC 1.14.13.15
   5beta-cholestan-3alpha,7alpha,12alpha-triol + H+ + NADPH + O2 → 5beta-cholestane-3alpha,7alpha,12alpha,26-tetrol + H2O + NADP+  (cytosol)
   Genes: CYP27A1
   Evidence: PMID 1591235, 271969, 4026854, 7077149

9. HMR_1608, EC 1.14.13.15
   5beta-cholestane-3alpha,7alpha,12alpha,26-tetrol + NAD+ → 3alpha,7alpha,12alpha-trihydroxy-5beta-cholestan-26-al + H+ + NADH  (cytosol)
   Genes: CYP27A1
   Evidence: PMID 1591235, 6338006

10. HMR_1611, EC 1.14.13.15
   3alpha,7alpha,12alpha-trihydroxy-5beta-cholestan-26-al + H2O + NAD+ → 3alpha,7alpha,12alpha-trihydroxy-5beta-cholestanate + 2 H+ + NADH  (cytosol)
   Genes: CYP27A1
   Evidence: PMID 1591235, 5723340, 5914340

11. Cholate Coenzyme A Ligase (HMR_1627), EC 6.2.1.7
   3alpha,7alpha,12alpha-trihydroxy-5beta-cholestanate + ATP + CoA → 25(R)THCA-CoA + AMP + PPi  (cytosol)
   Genes: SLC27A5 or SLC27A2
   Evidence: PMID 10479480, 10749848, 11980911

12. RE2626 (RE2626C)
   H2O + NADP+ + 3alpha,7alpha,12alpha-trihydroxy-5beta-cholestan-27-al ⇌ 3alpha,7alpha,12alpha-trihydroxy-5beta-cholestanate + 2 H+ + NADPH  (cytosol)
   Evidence: PMID 9210654, 9660774

13. Aldehyde Dehydrogenase (NAD+) (RE3346C), EC 1.2.1.3
   3alpha,7alpha,12alpha-trihydroxy-5beta-cholestanate + 2 H+ + NADH ⇌ H2O + NAD+ + 3alpha,7alpha,12alpha-trihydroxy-5beta-cholestan-27-al  (cytosol)
   Genes: ALDH9A1 or ALDH3A1
   Evidence: PMID 1591235

14. RE3252 (RE3252C)
   5beta-cholestane-3alpha,7alpha,12alpha,27,27-pentaol ⇌ H2O + 3alpha,7alpha,12alpha-trihydroxy-5beta-cholestan-27-al  (cytosol)
   Evidence: PMID 9210654, 9660774

15. HMR_1803, EC 1.14.13.15
   3alpha,7alpha,12alpha-trihydroxy-5beta-cholestan-26-al + H+ + NADH ⇌ 5beta-cholestane-3alpha,7alpha,12alpha,27-tetraol + NAD+  (cytosol)
   Genes: CYP27A1
   Evidence: PMID 9660774

16. HMR_1804, EC 1.14.13.-
   5beta-cholestane-3alpha,7alpha,12alpha,27-tetraol + H+ + NADPH + O2 → 5beta-cholestane-3alpha,7alpha,12alpha,27,27-pentaol + H2O + NADP+  (cytosol)
   Genes: CYP2E1 or CYP27A1
   Evidence: PMID 9210654, 9660774

17. RE3251 (RE3251C)
   5beta-cholestane-3alpha,7alpha,12alpha,26-tetrol + H+ + NADPH + O2 → 5beta-cholestane-3alpha,7alpha,12alpha,27,27-pentaol + H2O + NADP+  (cytosol)
   Evidence: PMID 9210654, 9660774

18. HMR_1605, EC 1.14.13.15
   5beta-cholestan-3alpha,7alpha,12alpha-triol + H+ + NADPH + O2 → 5beta-cholestane-3alpha,7alpha,12alpha,26-tetrol + H2O + NADP+  (mitochondria)
   Genes: CYP27A1
   Evidence: PMID 1708392, 2019602, 9660774

19. HMR_1609, EC 1.14.13.15
   5beta-cholestane-3alpha,7alpha,12alpha,26-tetrol + NAD+ → 3alpha,7alpha,12alpha-trihydroxy-5beta-cholestan-26-al + H+ + NADH  (mitochondria)
   Genes: CYP27A1

20. HMR_1613, EC 1.14.13.15
   3alpha,7alpha,12alpha-trihydroxy-5beta-cholestan-26-al + NADH + O2 → 3alpha,7alpha,12alpha-trihydroxy-5beta-cholestanate + H2O + NAD+  (mitochondria)
   Genes: CYP27A1

21. RE2626M
   3alpha,7alpha,12alpha-trihydroxy-5beta-cholestan-27-al + H2O + NADP+ ⇌ 3alpha,7alpha,12alpha-trihydroxy-5beta-cholestanate + 2 H+ + NADPH  (mitochondria)
   Genes: CYP27A1
   Evidence: PMID 9210654, 9660774

22. Aldehyde Dehydrogenase (NAD+) (RE3346M), EC 1.2.1.3
   3alpha,7alpha,12alpha-trihydroxy-5beta-cholestanate + 2 H+ + NADH → 3alpha,7alpha,12alpha-trihydroxy-5beta-cholestan-27-al + H2O + NAD+  (mitochondria)
   Genes: ALDH7A1 or ALDH2
   Evidence: PMID 1591235

23. HMR_1806, EC 1.14.13.15
   3alpha,7alpha,12alpha-trihydroxy-5beta-cholestan-27-al + H+ + NADH ⇌ 5beta-cholestane-3alpha,7alpha,12alpha,27-tetraol + NAD+  (mitochondria)
   Genes: CYP27A1
   Evidence: PMID 9660774

24. HMR_1802, EC 1.14.13.-
   5beta-cholestan-3alpha,7alpha,12alpha-triol + H+ + NADPH + O2 ⇌ 5beta-cholestane-3alpha,7alpha,12alpha,27-tetraol + H2O + NADP+  (mitochondria)
   Genes: CYP2E1 or CYP27A1
   Evidence: PMID 9660774, 9210654

25. HMR_1805, EC 1.14.13.-
   5beta-cholestane-3alpha,7alpha,12alpha,27-tetraol + H+ + NADPH + O2 → 5beta-cholestane-3alpha,7alpha,12alpha,27,27-pentaol + H2O + NADP+  (mitochondria)
   Genes: CYP2E1 or CYP27A1
   Evidence: PMID 9210654, 9660774

26. Cholestanetriol 26-Monooxygenase (HMR_1807), EC 1.14.13.15
   3alpha,7alpha,12alpha-trihydroxy-5beta-cholestan-27-al + H2O ⇌ 5beta-cholestane-3alpha,7alpha,12alpha,27,27-pentaol  (mitochondria)
   Genes: CYP27A1
   Evidence: PMID 9210654, 9660774

27. RE2625M, EC 1.14.13.67
   5beta-cholestane-3alpha,7alpha,12alpha,26-tetrol + NAD+ ⇌ 3alpha,7alpha,12alpha-trihydroxy-5beta-cholestan-27-al + H+ + NADH  (mitochondria)
   Genes: CYP27A1
   Evidence: PMID 9660774

28. HMR_1614, EC 1.14.13.15
   3alpha,7alpha,12alpha-trihydroxy-5beta-cholestan-26-al + NADPH + O2 → 3alpha,7alpha,12alpha-trihydroxy-5beta-cholestanate + H2O + NADP+  (mitochondria)
   Genes: CYP27A1
   Evidence: PMID 1708392, 9660774

29. HMR_1610, EC 1.14.13.15
   5beta-cholestane-3alpha,7alpha,12alpha,26-tetrol + NADP+ → 3alpha,7alpha,12alpha-trihydroxy-5beta-cholestan-26-al + H+ + NADPH  (mitochondria)
   Genes: CYP27A1
   Evidence: PMID 1708392, 9660774

30. RE3251 (RE3251M)
   5beta-cholestane-3alpha,7alpha,12alpha,26-tetrol + H+ + NADPH + O2 → 5beta-cholestane-3alpha,7alpha,12alpha,27,27-pentaol + H2O + NADP+  (mitochondria)
   Genes: CYP27A1
   Evidence: PMID 9210654, 9660774

31. HMR_1624, EC 6.2.1.7
   3alpha,7alpha,12alpha-trihydroxy-5beta-cholestanate + ATP + CoA → 25(R)THCA-CoA + AMP + PPi  (endoplasmic reticulum)
   Genes: SLC27A5 or SLC27A2
   Evidence: PMID 10198260, 3183523, 8301225

32. Alpha-Methylacyl Coenzyme A Racemase (AMACRr), EC 5.1.99.4
   25(R)THCA-CoA → 25(S)THCA-CoA  (endoplasmic reticulum)
   Genes: AMACR

33. HMR_1625, EC 6.2.1.7
   3alpha,7alpha,12alpha-trihydroxy-5beta-cholestanate + ATP + CoA → 25(R)THCA-CoA + AMP + PPi  (peroxisome)
   Genes: SLC27A5 or SLC27A2

34. HMR_1632, EC 5.1.99.4
   25(R)THCA-CoA → 25(S)THCA-CoA  (peroxisome)
   Genes: AMACR
   Evidence: PMID 11864182, 11060344, 10709654

35. HMR_1638, EC 1.3.3.6, 1.17.99.-
   25(S)THCA-CoA + FADH2 + O2 → 3alpha,7alpha,12alpha-trihydroxy-5beta-cholest-24-enoyl-CoA + FAD + 2 H2O  (peroxisome)
   Genes: ACOX3 or ACOX1

36. HMR_1642, EC 4.2.1.107
   3alpha,7alpha,12alpha-trihydroxy-5beta-cholest-24-enoyl-CoA + H2O → (24R,25R)3alpha,7alpha,12alpha,24-tetrahydroxy-5beta-cholestanoyl-CoA  (peroxisome)
   Genes: EHHADH and ACAA1 and HSD17B4
   Evidence: PMID 8902629

37. HMR_1646, EC 1.1.1.35, 1.1.1.211
   (24R,25R)3alpha,7alpha,12alpha,24-tetrahydroxy-5beta-cholestanoyl-CoA + NAD+ → 3alpha,7alpha,12alpha-trihydroxy-5beta-24-oxocholestanoyl-CoA + H+ + NADH  (peroxisome)
   Genes: EHHADH and ACAA1 and HSD17B4
   Evidence: PMID 11330072

38. HMR_1652, EC 2.3.1.176, 2.3.1.16
   3alpha,7alpha,12alpha-trihydroxy-5beta-24-oxocholestanoyl-CoA + CoA → choloyl-CoA + propanoyl-CoA  (peroxisome)
   Genes: SCP2 or ACAA1 or MYO5B
   Evidence: PMID 1121274, 11356164, 6378901

39. HMR_1663, EC 3.1.2.27
   choloyl-CoA + H2O → cholate + CoA + H+  (peroxisome)
   Genes: ACOT8
   Evidence: PMID 11454857, 10944470, 10817395, 11673457

40. HMR_1667, EC 2.3.1.65
   choloyl-CoA + taurine → CoA + taurocholate  (peroxisome)
   Genes: ENSCHIG00000024449
   Evidence: PMID 10884298, 12239217, 12543708, 15026425, 3741411, 6884990

41. Bile Acid Coenzyme A: Amino Acid N-Acyltransferase (BAAT1x), EC 2.3.1.65
   choloyl-CoA + glycine → CoA + glycocholate  (peroxisome)
   Genes: ENSCHIG00000024449

42. Hydroxysteroid (17-Beta) Dehydrogenase 4 (HSD17B4x), EC 3.10.1.1
   3alpha,7alpha,12alpha-trihydroxy-5beta-cholest-24-enoyl-CoA + H+ + NADPH + O2 → 3alpha,7alpha,12alpha-trihydroxy-5beta-24-oxocholestanoyl-CoA + H2O + NADP+  (peroxisome)
   Genes: HSD17B4

43. HMR_1639, EC 1.3.3.6, 1.17.99.-
   25(S)THCA-CoA + O2 → 3alpha,7alpha,12alpha-trihydroxy-5beta-cholest-24-enoyl-CoA + H2O2  (peroxisome)
   Genes: ACOX3 or ACOX1
   Evidence: PMID 11356170, 8943006

44. Alpha-Methylacyl Coenzyme A Racemase (HMR_1635), EC 5.1.99.4
   25(R)THCA-CoA → 25(S)THCA-CoA  (mitochondria)
   Genes: AMACR
   Evidence: PMID 11864182, 11060344, 10709654

45. Acyl Coenzyme A Oxidase (HMR_1637), EC 1.3.3.6, 1.17.99.-
   25(S)THCA-CoA + O2 → 3alpha,7alpha,12alpha-trihydroxy-5beta-cholest-24-enoyl-CoA + H2O2  (mitochondria)
   Genes: ACOX3 or ACOX1
   Evidence: PMID 10709654

46. Propanoyl Coenzyme A C-Acyltransferase (HMR_1653), EC 2.3.1.176, 2.3.1.16
   3alpha,7alpha,12alpha-trihydroxy-5beta-24-oxocholestanoyl-CoA + CoA → choloyl-CoA + propanoyl-CoA  (mitochondria)
   Genes: SCP2 or ACAA1 or MYO5B
   Evidence: PMID 1121274, 11356164, 6378901

47. HMR_1662, EC 3.1.2.27
   choloyl-CoA + H2O → cholate + CoA + H+  (mitochondria)
   Genes: ACOT8
   Evidence: PMID 11454857, 10944470, 10817395, 11673457

48. HMR_3799, EC 3.1.2.2
   H2O + propanoyl-CoA → CoA + H+ + propanoate  (mitochondria)
   Genes: LOC102182233 or LOC102181962 or LOC102184912 or ENSCHIG00000024449 or ACOT7 or ACOT6
   Evidence: PMID 11013297

49. Propionyl Coenzyme A C2-Trimethyltridecanoyltransferase (RE1836M), EC 2.3.1.154
   CoA + O2 + 25(R)DHCA-CoA ⇌ H2O + propanoyl-CoA + chenodeoxycholoyl-CoA  (mitochondria)
   Genes: SCP2
   Evidence: PMID 10706581

50. Palmitoyl Coenzyme A Hydrolase (RE1835M), EC 3.1.2.2
   H2O + chenodeoxycholoyl-CoA ⇌ CoA + H+ + Chenodeoxycholate  (mitochondria)
   Genes: LOC102181962 or ACOT7
   Evidence: PMID 10817395, 10944470, 11454857, 11673457

51. HMR_1659
   ATP [cytosol] + choloyl-CoA [cytosol] + H2O [cytosol] → ADP [cytosol] + choloyl-CoA [peroxisome] + H+ [cytosol] + Pi [cytosol]
   Genes: L1CAM or PDZD4 or SRPK3 or PNCK or SSR4 or PLXNB3 or BCAP31 or DUSP9 or IDH3G or ABCD1 or SLC6A8
   Evidence: PMID 18619829

52. HMR_1660, EC 3.1.2.27
   choloyl-CoA + H2O → cholate + CoA + H+  (cytosol)
   Genes: ACOT8
   Evidence: PMID 10884298

53. HMR_1830, EC 1.14.13.17
   cholate + H2O + NADP+ → 3alpha,12alpha-dihydroxy-5beta-cholanate + H+ + NADPH + O2  (cytosol)
   Genes: CYP7A1
   Evidence: PMID 12393855, 11344576

54. HMR_1832, EC 6.2.1.7
   3alpha,12alpha-dihydroxy-5beta-cholanate + ATP + CoA ⇌ AMP + deoxycholoyl-CoA + PPi  (cytosol)
   Genes: SLC27A5 or SLC27A2
   Evidence: PMID 6639941

55. HMR_1835, EC 2.3.1.65
   CoA + H+ + taurodeoxycholate ⇌ deoxycholoyl-CoA + taurine  (cytosol)
   Genes: ENSCHIG00000024449
   Evidence: PMID 11980911, 10884298

56. HMR_10069
   deoxycholoyl-CoA + glycine → CoA + glycodeoxycholate  (cytosol)

57. Glycodeoxycholate Amidohydrolase (HMR_1834), EC 3.5.1.24
   3alpha,12alpha-dihydroxy-5beta-cholanate + glycine + H+ ⇌ glycodeoxycholate + H2O  (cytosol)

58. Glycodeoxycholic acid sulfotransferase (GDCASULT), EC 2.8.2.14
   glycodeoxycholate + PAPS → H+ + PAP + Glycodeoxycholic acid 3-sulfate  (cytosol)
   Genes: LOC102181069 or LOC108633179
   Evidence: PMID 16949895, 19131563, 25210150

59. HMR_1843, EC 2.8.2.14
   PAPS + taurolithocholate ⇌ H+ + PAP + sulfotaurolithocholate  (cytosol)
   Genes: LOC102181069 or LOC108633179

60. HMR_1668, EC 2.3.1.65
   choloyl-CoA + taurine → CoA + taurocholate  (cytosol)
   Genes: ENSCHIG00000024449
   Evidence: PMID 10884298, 12239217, 12543708, 15026425, 3741411, 6884990

61. Taurocholic acid sulfotransferase (TCASULT), EC 2.8.2.14
   PAPS + taurocholate → H+ + PAP + Taurocholic acid 3-sulfate  (cytosol)
   Genes: LOC102181069 or LOC108633179
   Evidence: PMID 16949895, 19131563, 25210150

62. HMR_1723, EC 2.3.1.65
   chenodeoxycholoyl-CoA + taurine → CoA + taurochenodeoxycholate  (cytosol)
   Genes: ENSCHIG00000024449
   Evidence: PMID 12810727, 6884990

63. Taurochenodeoxycholic acid 6alpha-hydroxylase (TCDCA6AH), EC 1.14.13.97
   NADPH + O2 + taurochenodeoxycholate → H2O + NADP+ + Taurohyocholic acid; N-(3alpha,6alpha,7alpha-Trihydroxy-5beta-cholan-24-oyl)taurine  (cytosol)
   Genes: CYP3A28 or CYP3A24 or CYP3A76
   Evidence: PMID 10216279, 17263554

64. Taurochenodeoxycholic acid sulfotransferase (TCDCASULT), EC 2.8.2.14
   PAPS + taurochenodeoxycholate → H+ + PAP + Taurochenodeoxycholic acid 3-sulfate  (cytosol)
   Genes: LOC102181069 or LOC108633179
   Evidence: PMID 16949895, 19131563, 25210150

65. HMR_1841, EC 6.2.1.-, 2.3.1.65
   AMP + H+ + PPi + taurolithocholate ⇌ ATP + lithocholate + taurine  (cytosol)
   Genes: ENSCHIG00000024449
   Evidence: PMID 11980911

66. Lithocholic acid 1beta-hydroxylase (HMR_1838), EC 1.14.13.97
   2 H+ + lithocholate + NADPH + O2 → H2O + hyodeoxycholate + NADP+  (cytosol)
   Genes: CYP3A28 or CYP3A24 or CYP3A76

67. UDP-Glucuronosyltransferase (UGT) cytosolic (hyodeoxycholic acid) (HDCA24GSc), EC 2.4.1.17
   hyodeoxycholate + UDP-glucuronate → H+ + UDP + Hyodeoxycholic acid-24glucuronide, HDCA-24G  (cytosol)
   Genes: LOC102190288
   Evidence: PMID 10529008, 8244999, 21995321, 23756265

68. HMR_10121, EC 6.2.1.7
   ATP + CoA + hyodeoxycholate → AMP + H+ + PPi + hyodeoxycholoyl-CoA  (cytosol)

69. HMR_10122
   H2O + hyodeoxycholoyl-CoA → CoA + hyodeoxycholate  (cytosol)

70. HMR_10123
   taurine + hyodeoxycholoyl-CoA → CoA + H+ + tauro-hyodeoxycholic acid  (cytosol)

71. HMR_10124
   glycine + hyodeoxycholoyl-CoA → CoA + H+ + glycohyodeoxycholic acid  (cytosol)

72. HMR_1839, EC 1.14.13.95
   H+ + lithocholate + NADPH + O2 → 3alpha,12alpha-dihydroxy-5beta-cholanate + H2O + NADP+  (cytosol)
   Genes: ENSCHIG00000025124
   Evidence: PMID 11980911

73. 3-dehydro-deoxycholic acid formation (3DHDCAS), EC 1.14.13.97
   3alpha,12alpha-dihydroxy-5beta-cholanate + H+ + NADPH + O2 → 2 H2O + NADP+ + 3-dehydro-Deoxycholate  (cytosol)
   Genes: CYP3A28 or CYP3A24 or CYP3A76
   Evidence: PMID 15708356, 17263554

74. Deoxycholic acid sulfotransferase (DCASULT), EC 2.8.2.14
   3alpha,12alpha-dihydroxy-5beta-cholanate + PAPS → H+ + PAP + Deoxycholic acid 3-sulfate  (cytosol)
   Genes: LOC102181069 or LOC108633179
   Evidence: PMID 16949895, 19131563, 25210150

75. HMR_1844, EC 6.2.1.-, 2.3.1.65
   AMP + glycolithocholate + H+ + PPi ⇌ ATP + glycine + lithocholate  (cytosol)
   Genes: ENSCHIG00000024449
   Evidence: PMID 11980911

76. HMR_1670, EC 2.3.1.65
   choloyl-CoA + glycine → CoA + glycocholate  (cytosol)
   Genes: ENSCHIG00000024449
   Evidence: PMID 10884298, 12239217, 12543708, 15026425, 3741411, 6884990

77. Glycocholic acid sulfotransferase (GCASULT), EC 2.8.2.14
   glycocholate + PAPS → H+ + PAP + Glycocholic acid 3-sulfate  (cytosol)
   Genes: LOC102181069 or LOC108633179
   Evidence: PMID 16949895, 19131563, 25210150

78. HMR_1722, EC 2.3.1.65
   chenodeoxycholoyl-CoA + glycine → CoA + glycochenodeoxycholate  (cytosol)
   Genes: ENSCHIG00000024449
   Evidence: PMID 12810727, 6884990

79. Glycochenodeoxycholic acid sulfotransferase (GCDCASULT), EC 2.8.2.14
   glycochenodeoxycholate + PAPS → H+ + PAP + Glycochenodeoxycholic acid 3-sulfate  (cytosol)
   Genes: LOC102181069 or LOC108633179
   Evidence: PMID 16949895, 19131563, 25210150

80. Formation of Glycoursodeoxycholate (HC02196c)
   glycine + Ursodeoxycholyl Coenzyme A → CoA + glycoursodeoxycholate  (cytosol)
   Genes: ENSCHIG00000024449
   Evidence: PMID 11344576, 6631218

81. Transport of Bile Acid, Glycoursodeoxycholate, Active Transport (HC02196te)
   ATP [cytosol] + glycoursodeoxycholate [cytosol] + H2O [cytosol] → ADP [cytosol] + glycoursodeoxycholate [extracellular] + H+ [cytosol] + Pi [cytosol]
   Genes: ABCC11 or ABCC3 or ABCB11
   Evidence: PMID 19498215

82. Glycoursodeoxycholic acid sulfotransferase (GUDCASULT), EC 2.8.2.14
   glycoursodeoxycholate + PAPS → H+ + PAP + Glycoursodeoxycholic acid 3-sulfate  (cytosol)
   Genes: LOC102181069 or LOC108633179
   Evidence: PMID 16949895, 19131563, 25210150

83. HMR_10108
   glycine + hyocholoyl-CoA → CoA + H+ + glycohyocholic acid  (cytosol)
   Evidence: PMID 12810727, 6884990

84. HMR_10114
   glycine + dehydrocholoyl-CoA → CoA + H+ + glycodehydrocholic acid  (cytosol)
   Evidence: PMID 12810727, 6884990

85. HMR_10131
   glycine + ursodeoxycholoyl-CoA → CoA + glycoursodeoxycholate  (cytosol)

86. 3-dehydro-lithocholic acid formation (3DHLCAS), EC 1.14.13.97
   H+ + lithocholate + NADPH + O2 → 2 H2O + NADP+ + 3-dehydro-Lithocholate  (cytosol)
   Genes: CYP3A28 or CYP3A24 or CYP3A76
   Evidence: PMID 15708356, 17263554

87. UDP-Glucuronosyltransferase (UGT) cytosolic (lithocholic acid) (LCA24GSc), EC 2.4.1.17
   lithocholate + UDP-glucuronate → UDP + Lithocholic acid-24glucuronide, CDCA-24G  (cytosol)
   Genes: LOC102190288
   Evidence: PMID 17058234, 23756265, 25210150

88. Lithocholic acid sulfotransferase (LCASULT), EC 2.8.2.14
   lithocholate + PAPS → H+ + PAP + Lithocholic acid 3-sulfate  (cytosol)
   Genes: LOC102181069 or LOC108633179
   Evidence: PMID 16949895, 19131563, 25210150

89. HMR_3911, EC 1.8.1.3
   H+ + NADH + taurine ⇌ H2O + hypotaurine + NAD+  (cytosol)
   Evidence: PMID 13979247, 16680556, 7295801

90. HMR_8759
   2 hypotaurine + O2 → 2 taurine  (cytosol)

91. Formation of Tauroursodeoxycholate (HC02195c)
   taurine + Ursodeoxycholyl Coenzyme A → CoA + tauroursodeoxycholate  (cytosol)
   Genes: ENSCHIG00000024449
   Evidence: PMID 11344576, 6631218

92. Transport of Bile Acid, Tauroursodeoxycholate, Active Transport (HC02195te)
   ATP [cytosol] + H2O [cytosol] + tauroursodeoxycholate [cytosol] → ADP [cytosol] + H+ [cytosol] + Pi [cytosol] + tauroursodeoxycholate [extracellular]
   Genes: ABCC11 or ABCC3 or ABCB11
   Evidence: PMID 19498215

93. Tauroursodeoxycholic acid sulfotransferase (TUDCASULT), EC 2.8.2.14
   PAPS + tauroursodeoxycholate → H+ + PAP + Tauroursodeoxycholic acid 3-sulfate  (cytosol)
   Genes: LOC102181069 or LOC108633179
   Evidence: PMID 16949895, 19131563, 25210150

94. HMR_10093
   taurine + alpha-muricholoyl-CoA → CoA + H+ + tauro-alpha-muricholic acid  (cytosol)
   Evidence: PMID 12810727, 6884990

95. HMR_10096
   taurine + beta-muricholoyl-CoA → CoA + H+ + tauro-beta-muricholic acid  (cytosol)
   Evidence: PMID 12810727, 6884990

96. HMR_10099
   taurine + omega-muricholoyl-CoA → CoA + H+ + tauro-omega-muricholic acid  (cytosol)
   Evidence: PMID 12810727, 6884990

97. HMR_10107
   taurine + hyocholoyl-CoA → CoA + H+ + taurohyocholic acid  (cytosol)
   Evidence: PMID 12810727, 6884990

98. HMR_10113
   taurine + dehydrocholoyl-CoA → CoA + H+ + taurodehydrocholic acid  (cytosol)
   Evidence: PMID 12810727, 6884990

99. HMR_10130
   taurine + ursodeoxycholoyl-CoA → CoA + tauroursodeoxycholate  (cytosol)

100. 3-dehydrocholic acid formation (3DHCAS), EC 1.14.13.97
   cholate + H+ + NADPH + O2 → 2 H2O + NADP+ + 3-Dehydrocholic acid; 3oxo-7alpha,12alpha-Dihydroxy-5beta-cholan-24-oic acid  (cytosol)
   Genes: CYP3A28 or CYP3A24 or CYP3A76
   Evidence: PMID 15708356, 17263554

101. Cholic acid sulfotransferase (CASULT), EC 2.8.2.14
   cholate + PAPS → H+ + PAP + Cholic acid 3-sulfate  (cytosol)
   Genes: LOC102181069 or LOC108633179
   Evidence: PMID 16949895, 19131563, 25210150

102. Cholestanetriol 26-Monooxygenase (HMR_1681), EC 1.14.13.15
   5beta-cholestane-3alpha,7alpha-diol + H+ + NADPH + O2 → 5beta-cholestane-3alpha,7alpha,26-triol + H2O + NADP+  (cytosol)
   Genes: CYP27A1
   Evidence: PMID 1708392, 2019602, 9660774

103. HMR_1684, EC 1.1.1.1
   3alpha,7alpha-dihydroxy-5beta-cholestan-26-al + H+ + NADH ⇌ 5beta-cholestane-3alpha,7alpha,26-triol + NAD+  (cytosol)
   Genes: LOC102173738 or LOC102181105 or ADH7 or ADHFE1 or LOC102183581 or LOC102177153 or LOC102176872 or LOC102186197
   Evidence: PMID 5487878, 6338006, 6379302

104. HMR_1682, EC 1.14.13.15
   5beta-cholestane-3alpha,7alpha-diol + H+ + NADPH + O2 → 5beta-cholestane-3alpha,7alpha,26-triol + H2O + NADP+  (mitochondria)
   Genes: CYP27A1
   Evidence: PMID 1708392, 2019602, 9660774

105. Cholestanetriol 26-Monooxygenase (HMR_1685), EC 1.14.13.15
   5beta-cholestane-3alpha,7alpha,26-triol + NADP+ → 3alpha,7alpha-dihydroxy-5beta-cholestan-26-al + H+ + NADPH  (mitochondria)
   Genes: CYP27A1
   Evidence: PMID 1708392, 9660774

106. HMR_1693, EC 1.14.13.15
   3alpha,7alpha-dihydroxy-5beta-cholestan-26-al + NADPH + O2 → 3alpha,7alpha-dihydroxy-5beta-cholestanate + H2O + NADP+  (mitochondria)
   Genes: CYP27A1
   Evidence: PMID 1708392, 9660774

107. RE1807 (RE1807M), EC 1.14.13.67
   3alpha,7alpha-dihydroxy-5beta-cholestan-26-al + H2O + NADP+ ⇌ 3alpha,7alpha-dihydroxy-5beta-cholestanate + 2 H+ + NADPH  (mitochondria)
   Genes: CYP27A1
   Evidence: PMID 9660774

108. RE1804M, EC 1.5.3.11
   5beta-cholestane-3alpha,7alpha,26-triol + NAD+ ⇌ 3alpha,7alpha-dihydroxy-5beta-cholestan-26-al + H+ + NADH  (mitochondria)
   Genes: CYP27A1
   Evidence: PMID 9660774

109. 5-Beta-Cytochrome P450, Family 27, Subfamily A, Polypeptide 1 (P45027A15m), EC 1.14.13.15
   5beta-cholestane-3alpha,7alpha,26-triol + H+ + NADPH + O2 → 3alpha,7alpha-dihydroxy-5beta-cholestan-26-al + 2 H2O + NADP+  (mitochondria)
   Genes: CYP27A1

110. HMR_1687, EC 1.14.15.15
   5beta-cholestane-3alpha,7alpha-diol + H+ + NADPH + O2 → 5beta-cholestane-3alpha,7alpha,27-triol + H2O + NADP+  (mitochondria)
   Genes: CYP27A1
   Evidence: PMID 11454857

111. HMR_1689, EC 1.14.15.15
   5beta-cholestane-3alpha,7alpha,27-triol + NAD+ → 3alpha,7alpha-dihydroxy-5beta-cholestan-27-al + H+ + NADH  (mitochondria)
   Genes: CYP27A1
   Evidence: PMID 9660774

112. HMR_1691, EC 1.14.13.15
   3alpha,7alpha-dihydroxy-5beta-cholestan-27-al + H2O + NADP+ → 3alpha,7alpha-dihydroxy-5beta-cholestanate + 2 H+ + NADPH  (mitochondria)
   Genes: CYP27A1
   Evidence: PMID 9660774

113. HMR_1699, EC 6.2.1.28, 6.2.1.7
   3alpha,7alpha-dihydroxy-5beta-cholestanate + ATP + CoA → 25(R)DHCA-CoA + AMP + PPi  (endoplasmic reticulum)
   Genes: SLC27A5 or SLC27A2
   Evidence: PMID 10198260, 12543708, 3183523

114. Alpha-Methylacyl Coenzyme A Racemase (Reductase) (AMACR2r), EC 5.1.99.4
   25(R)DHCA-CoA + 0.5 O2 → H2O + 3alpha,7alpha-dihydroxy-5beta-cholest-24-enoyl-CoA  (endoplasmic reticulum)
   Genes: AMACR

115. HMR_1700, EC 6.2.1.28, 6.2.1.7
   3alpha,7alpha-dihydroxy-5beta-cholestanate + ATP + CoA → 25(R)DHCA-CoA + AMP + PPi  (peroxisome)
   Genes: SLC27A5 or SLC27A2
   Evidence: PMID 10198260, 12543708, 3183523

116. HMR_1703, EC 5.1.99.4
   25(R)DHCA-CoA ⇌ 25(S)DHCA-CoA  (peroxisome)
   Genes: AMACR
   Evidence: PMID 7649182, 11060344, 10655068

117. HMR_1704, EC 1.17.99.3
   25(S)DHCA-CoA + O2 → 3alpha,7alpha-dihydroxy-5beta-cholest-24-enoyl-CoA + H2O2  (peroxisome)
   Genes: ACOX2
   Evidence: PMID 8943006, 8387517

118. 3Alpha, 7Alpha, 12Alpha-Trihydroxy-5Beta-Cholest-24-Enoyl Coenzyme A Hydratase (HMR_1706), EC 4.2.1.107
   3alpha,7alpha-dihydroxy-5beta-cholest-24-enoyl-CoA + H2O → (24R,25R)3alpha,7alpha,24-trihydroxy-5beta-cholestanoyl-CoA  (peroxisome)
   Genes: EHHADH and ACAA1 and HSD17B4
   Evidence: PMID 8902629

119. HMR_1708, EC 4.2.1.107
   (24R,25R)3alpha,7alpha,24-trihydroxy-5beta-cholestanoyl-CoA + NAD+ → 3alpha,7alpha-dihydroxy-24-oxo-5beta-cholestanoyl coa + H+ + NADH  (peroxisome)
   Genes: EHHADH and ACAA1 and HSD17B4
   Evidence: PMID 8902629